Phytohormone action > salicylic acid > biosynthesis
Marchantia polymorpha, MapMan bin assignment (PLAZA 5.0)

Identifier: 11.8.1
Parent bin: Phytohormone action > salicylic acid
Child terms with annotated genes: Phytohormone action > salicylic acid > biosynthesis > isochorismate synthase (1)

Phytohormone action > salicylic acid > biosynthesis > isochorismate synthase (1):
Mapoly0195s0004
